Sulfur metabolism in Ralstonia sp 5 7 47FAA
Subsystem of AGORA2 Ralstonia sp 5 7 47FAA, a genome-scale metabolic model of Ralstonia sp 5 7 47FAA, version 2.01. It holds 9 reactions and 11 genes.

1. Adenosine phosphosulfate reductase (Menaquinol), EC 1.8.4.8
   Menaquinol 8 + Phosphoadenosine phosphosulfate → 2 H+ + Menaquinone 8 + adenosine 3,5-bismonophosphate(4-) + Sulfite  (cytosol)
   Genes: 658664.3.2973_12.peg

2. AMP,sulfite:(FAD) oxidoreductase, EC 1.8.99.2
   AMP + FAD + 2 H+ + Sulfite ⇌ 5-adenylyl sulfate(2-) + FADH2  (cytosol)

3. Sulfite reductase (ferredoxin), EC 1.8.7.1
   3 Oxidized ferredoxin + 3 H2O + Hydrogen sulfide ⇌ 3 Reduced ferredoxin + 2 H+ + Sulfite  (cytosol)
   Genes: 658664.3.peg.2971

4. sulfite reductase (NADPH2), EC 1.8.1.2
   5 H+ + 3 NADPH + Sulfite → 3 H2O + Hydrogen sulfide + 3 NADP+  (cytosol)
   Genes: 658664.3.2971_14.peg

5. Sulfate adenyltransferase, EC 2.7.7.4
   ATP + GTP + H2O + sulfate → 5-adenylyl sulfate(2-) + GDP + phosphate + Diphosphate  (cytosol)
   Genes: 658664.3.peg.2974 and 658664.3.peg.2975

6. Taurine dioxygenase, EC 1.14.11.17
   2-Oxoglutarate + O2 + Taurine → Aminoacetaldehyde + CO2 + H+ + Sulfite + Succinate  (cytosol)
   Genes: 658664.3.peg.2312

7. FMN-dependent monooxygenase taurine
   Reduced FMN + O2 + Taurine → Aminoacetaldehyde + FMN + H2O + H+ + Sulfite  (cytosol)
   Genes: 658664.3.peg.3669 or 658664.3.peg.4259

8. AMP,sulfite:thioredoxin-disulfide oxidoreductase(adenosine-5-phosphosulfate-forming), EC 1.8.4.10
   H2O + Phosphoadenosine phosphosulfate + Reduced thioredoxin → AMP + 2 H+ + phosphate + Sulfite + Oxidized thioredoxin  (cytosol)
   Genes: 658664.3.peg.2973

9. Thioredoxin reductase (EC 1.8.1.9)
   H+ + NADPH + Oxidized thioredoxin ⇌ NADP+ + Reduced thioredoxin  (cytosol)
   Genes: 658664.3.peg.2673 or 658664.3.peg.3049

Genes: 658664.3.2973_12.peg, 658664.3.peg.2971, 658664.3.peg.2973, 658664.3.peg.2974, 658664.3.peg.2975, 658664.3.2971_14.peg, 658664.3.peg.2312, 658664.3.peg.3669, 658664.3.peg.4259, 658664.3.peg.2673, 658664.3.peg.3049